(R)-pantothenate biosynthesis in Noviherbaspirillum galbum

Class: Cofactor biosynthesis. Proteins placed by automatic annotation (unreviewed entries).

Sub-pathway: (R)-pantoate from 3-methyl-2-oxobutanoate
Step 1 of 2: 3-methyl-2-oxobutanoate hydroxymethyltransferase (EC 2.1.2.11). Genes: panB (G3574_06455, A0A6B3SJ25)
  (6R)-5,10-methylene-5,6,7,8-tetrahydrofolate + 3-methyl-2-oxobutanoate + H2O = 2-dehydropantoate + (6S)-5,6,7,8-tetrahydrofolate [RHEA:11824]
Step 2 of 2: 2-dehydropantoate 2-reductase (EC 1.1.1.169). Genes: G3574_08955 (A0A6B3SKC1), G3574_16000 (A0A6B3SPM3), G3574_17675 (A0A6B3SQ65)
  (R)-pantoate + NADP(+) = 2-dehydropantoate + NADPH + H(+) [RHEA:16233]

Sub-pathway: beta-alanine from L-aspartate
Step 1 of 1: aspartate 1-decarboxylase (EC 4.1.1.11). Genes: panD (G3574_09985, A0A6B3SUU2)
  L-aspartate + H(+) = beta-alanine + CO2 [RHEA:19497]

Sub-pathway: (R)-pantothenate from (R)-pantoate and beta-alanine
Step 1 of 1: pantoate--beta-alanine ligase (AMP-forming) (EC 6.3.2.1). Genes: panC (G3574_10545, A0A6B3SL81)
  (R)-pantoate + beta-alanine + ATP = (R)-pantothenate + AMP + diphosphate + H(+) [RHEA:10912]
